Pathway: Glutathione metabolism - Ichthyobacterium seriolicida
KEGG pathway ise00480
Organism: Ichthyobacterium seriolicida (Prokaryotes > Bacteria > Bacteroidota > Ichthyobacterium)
Genes are placed on KEGG's reference pathway by orthology. The organism may not use every step.
Only part of this genome's gene assignments is listed here.
Class: Metabolism > Metabolism of other amino acids

Reactions
* Cys-Gly => Glycine + L-Cysteine. Cys-Gly + H2O <=> L-Cysteine + Glycine (R00899, EC 3.4.13.-). Catalysed by dipeptidase D: JBKA6_1364.
* R-S-Cysteinylglycine => S-Substituted L-cysteine + Glycine. R-S-Cysteinylglycine + H2O <=> S-Substituted L-cysteine + Glycine (R04951, EC 3.4.13.-). Catalysed by dipeptidase D: JBKA6_1364.
* NADP+ => NADPH. Isocitrate + NADP+ <=> 2-Oxoglutarate + CO2 + NADPH + H+ (R00267, EC 1.1.1.42). Catalysed by isocitrate dehydrogenase: JBKA6_1278.
